Organism: Equus caballus

Receptors in cell-cell communication lists:
- CKAP4: listed by ConnectomeDB2025; inferred from the human pair; PMID 39571512
- KREMEN1: listed by ConnectomeDB2025; inferred from the human pair; PMID 20370576
- KREMEN2: listed by ConnectomeDB2025; inferred from the human pair; PMID 20370576

Ligand: DKK3